Phosphatidylethanolamine biosynthesis in Vibrio albus

Class: Phospholipid metabolism. Proteins placed by automatic annotation (unreviewed entries).

Sub-pathway: phosphatidylethanolamine from CDP-diacylglycerol
Step 2 of 2: phosphatidylserine decarboxylase (EC 4.1.1.65). Genes: psd (DI392_12625, A0A2U3B8Q4)
  a 1,2-diacyl-sn-glycero-3-phospho-L-serine + H(+) = a 1,2-diacyl-sn-glycero-3-phosphoethanolamine + CO2 [RHEA:20828]
